Organism: Huiozyma naganishii CBS 8797. Proteins placed by automatic annotation (unreviewed entries).

Sub-pathway: L-serine from 3-phospho-D-glycerate
Step 1 of 3: phosphoglycerate dehydrogenase (EC 1.1.1.95); 2-oxoglutarate reductase (EC 1.1.1.399). Genes: KNAG0L01750 (KNAG_0L01750, J7RD34)
  (2R)-3-phosphoglycerate + NAD(+) = 3-phosphooxypyruvate + NADH + H(+) [RHEA:12641]
  (R)-2-hydroxyglutarate + NAD(+) = 2-oxoglutarate + NADH + H(+) [RHEA:49612]
Step 2 of 3: phosphoserine transaminase (EC 2.6.1.52). Genes: KNAG0M00940 (KNAG_0M00940, J7S413)
  O-phospho-L-serine + 2-oxoglutarate = 3-phosphooxypyruvate + L-glutamate [RHEA:14329]
  4-(phosphooxy)-L-threonine + 2-oxoglutarate = (R)-3-hydroxy-2-oxo-4-phosphooxybutanoate + L-glutamate [RHEA:16573]

Not placed at a step:
Other members. Genes: KNAG0G00730 (KNAG_0G00730, J7S7R6)

Pathway: L-serine biosynthesis (amino-acid biosynthesis) in Huiozyma naganishii CBS 8797.
